Organism: Nelumbo nucifera. Proteins placed by automatic annotation (unreviewed entries).

Sub-pathway: UDP-alpha-D-xylose from UDP-alpha-D-glucuronate
Step 1 of 1: UDP-glucuronate decarboxylase (EC 4.1.1.35). Genes: LOC104594584 (A0A1U7ZHE1), LOC104599211 (A0A1U8A525), HUJ06_027348 (A0A822XZS8), HUJ06_029240 (A0A822Y6B4)
  UDP-alpha-D-glucuronate + H(+) = UDP-alpha-D-xylose + CO2 [RHEA:23916]

Not placed at a step:
Other members. Genes: LOC104594658 (A0A1U7ZW93), LOC104598942 (A0A1U8A076), LOC104599256 (A0A1U8A581), LOC104606180 (A0A1U8AT24), HUJ06_027424 (A0A822Y409), HUJ06_029280 (A0A822Y6F4), HUJ06_008732 (A0A822Z313)

Pathway: UDP-alpha-D-xylose biosynthesis (nucleotide-sugar biosynthesis) in Nelumbo nucifera.
